A KEGG organism pathway
Organism: Sulfurospirillum barnesii (Prokaryotes > Bacteria > Campylobacterota > Sulfurospirillum)
Genes are placed on KEGG's reference pathway by orthology. The organism may not use every step.

Reactions
  1-Acyl-sn-glycerol 3-phosphate => Phosphatidate. Phosphatidate + CoA <=> 1-Acyl-sn-glycerol 3-phosphate + Acyl-CoA (R02241, EC 2.3.1.51). Catalysed by 1-acyl-sn-glycerol-3-phosphate acyltransferase: Sulba_1468.
  Acyl phosphate + sn-Glycerol 3-phosphate => 1-Acyl-sn-glycerol 3-phosphate. Acyl phosphate + sn-Glycerol 3-phosphate <=> 1-Acyl-sn-glycerol 3-phosphate + Orthophosphate (R12241, EC 2.3.1.275). Catalysed by acyl phosphate:glycerol-3-phosphate acyltransferase: Sulba_0255.
  1,2-Diacyl-sn-glycerol => Phosphatidate. ATP + 1,2-Diacyl-sn-glycerol <=> ADP + Phosphatidate (R02240, EC 2.7.1.107). Catalysed by diacylglycerol kinase (ATP): Sulba_0118.
  D-Glycerate => 2-Phospho-D-glycerate. D-Glycerate + ATP <=> 2-Phospho-D-glycerate + ADP (R08572, EC 2.7.1.165). Catalysed by glycerate 2-kinase: Sulba_2514.
  Acyl-[acyl-carrier protein] => Acyl phosphate. Acyl-[acyl-carrier protein] + Orthophosphate <=> Acyl phosphate + Acyl-carrier protein (R12240, EC 2.3.1.274). Catalysed by phosphate acyltransferase: Sulba_0246.

This pathway is Glycerolipid metabolism - Sulfurospirillum barnesii.
KEGG pathway sba00561
Class: Metabolism > Lipid metabolism
